Gut microbiome atlas model msp_0402: Riboflavin metabolism
Organism: unclassified Lachnoclostridium (metagenomic species pangenome msp_0402)
4 reactions.
The model file names no subsystems; reactions are grouped by the subsystem or pathway that their identifiers have in BiGG, VMH, KEGG or MetaCyc, so a group may be only a fragment of its pathway.

reaction | equation | compartment | EC | gene rule | PMID
rxn05039: pyrimidine phosphatase | H2O + 5-Amino-6--5-phosphoribitylaminouracil => Phosphate + H+ + 4--1-D-Ribitylamino-5-aminouracil | cytosol | 3.1.3.- | - | -
rxn00122: ATP:FMN adenylyltransferase | ATP + FMN => PPi + FAD | cytosol | 2.7.7.2 | - | -
rxn00391: Riboflavin-5-phosphate phosphohydrolase (acid optimum) | H2O + FMN => Phosphate + H+ + Riboflavin | cytosol | 3.1.3.2 | - | -
rxn00392: ATP:riboflavin 5'-phosphotransferase | ATP + Riboflavin => ADP + FMN | cytosol | 2.7.1.26 | - | -